# redox

Organism: Eucalyptus grandis
Source: MapMan bin assignment (MapMan 3, Phytozome 201)

Genes assigned to this bin (1):
- ascorbate

Identifier: 21.1008
Parent bin: redox
